Organism: Alteromonas marina. Proteins placed by automatic annotation (unreviewed entries).

Sub-pathway: prephenate from chorismate
Step 1 of 1: chorismate mutase (EC 5.4.99.5); prephenate dehydratase (EC 4.2.1.51). Genes: pheA (RJ41_02900, A0A0B3Y3Q0)
  chorismate = prephenate [RHEA:13897]
  prephenate + H(+) = 3-phenylpyruvate + CO2 + H2O [RHEA:21648]

Not placed at a step:
Other members. Genes: tyrA (RJ41_02895, A0A0B3ZE07)

Pathway: prephenate biosynthesis (metabolic intermediate biosynthesis) in Alteromonas marina.
